A KEGG organism pathway
Organism: Methanimicrococcus hongohii (Prokaryotes > Archaea > Methanobacteriota > Methanimicrococcus)
Projected from a reference pathway through KEGG orthologs, so not all of it need apply to this organism.
Only part of this genome's gene assignments is listed here.

## Reaction sequence 1 (genes listed for only part of it)
1) D-Mannose => D-Mannose 6-phosphate. Reaction R01326.
2) D-Mannose 6-phosphate <=> D-Mannose 1-phosphate (R01818, EC 5.4.2.8). Catalysed by phosphomannomutase / phosphoglucomutase: glmM (MmiHf6_07990).
3) D-Mannose 1-phosphate => GDP-mannose. GTP + D-Mannose 1-phosphate <=> Diphosphate + GDP-mannose (R00885, EC 2.7.7.13). Catalysed by mannose-1-phosphate guanylyltransferase: cugP (MmiHf6_01080).

## Further reactions
D-Fructose 1,6-bisphosphate => D-Fructose 6-phosphate. D-Fructose 1,6-bisphosphate + H2O <=> D-Fructose 6-phosphate + Orthophosphate (R00762, EC 3.1.3.11). Catalysed by fructose-1,6-bisphosphatase II: glpX (MmiHf6_10750).
D-Fructose 1,6-bisphosphate <=> D-Glyceraldehyde 3-phosphate. D-Fructose 1,6-bisphosphate <=> Glycerone phosphate + D-Glyceraldehyde 3-phosphate (R01068, EC 4.1.2.13). Catalysed by fructose-bisphosphate aldolase / 6-deoxy-5-ketofructose 1-phosphate synthase: fbaB (MmiHf6_17900); fructose-bisphosphate aldolase / 2-amino-3,7-dideoxy-D-threo-hept-6-ulosonate synthase: griI (MmiHf6_11930).
D-Glyceraldehyde 3-phosphate <=> Glycerone phosphate (R01015, EC 5.3.1.1). Catalysed by triosephosphate isomerase (TIM): tpiA (MmiHf6_11310).
D-Fructose 1-phosphate <=> Glycerone phosphate + D-Glyceraldehyde (R02568, EC 4.1.2.13). Catalysed by fructose-bisphosphate aldolase / 6-deoxy-5-ketofructose 1-phosphate synthase: fbaB; fructose-bisphosphate aldolase / 2-amino-3,7-dideoxy-D-threo-hept-6-ulosonate synthase: griI.
L-Fuculose 1-phosphate => (S)-Lactaldehyde + Glycerone phosphate. L-Fuculose 1-phosphate <=> Glycerone phosphate + (S)-Lactaldehyde (R02262, EC 4.1.2.17). Catalysed by L-fuculose-phosphate aldolase: mtnB (MmiHf6_13030).
D-Mannitol 1-phosphate <=> D-Fructose 6-phosphate. D-Mannitol 1-phosphate + NAD+ <=> D-Fructose 6-phosphate + NADH + H+ (R00758, EC 1.1.1.17). Catalysed by mannitol-1-phosphate 5-dehydrogenase: mtlD (MmiHf6_07650).

This pathway is Fructose and mannose metabolism - Methanimicrococcus hongohii.
KEGG pathway mehf00051
Class: Metabolism > Carbohydrate metabolism
